RNA polymerase - Hahella aquimaris
KEGG pathway hahh03020
Organism: Hahella aquimaris (Prokaryotes > Bacteria > other Gammaproteobacteria > Hahella)
Derived from the reference map by orthology, which does not show that the pathway is active here.
Class: Genetic Information Processing > Transcription

## Genes
- rpoB (O5O45_29130): DNA-directed RNA polymerase subunit beta [K03043; EC 2.7.7.6]
- rpoC (O5O45_29135): DNA-directed RNA polymerase subunit beta' [K03046; EC 2.7.7.6]
- rpoA (O5O45_29290): DNA-directed RNA polymerase subunit alpha [K03040; EC 2.7.7.6]
- rpoZ (O5O45_28700): DNA-directed RNA polymerase subunit omega [K03060; EC 2.7.7.6]
